AGORA2 Kocuria palustris CD07 3: Arginine and proline metabolism
Organism: Kocuria palustris CD07 3
15 reactions and 22 genes.
Reactions are grouped by the subsystem they have in other AGORA2 strains.

- 5-Deoxyadenosine + Water => 5-deoxyribose + Adenine in the cytoplasm. 5-deoxyadenosine nuclosidase, no gene assigned.
- N(2)-acetyl-L-ornithine + 2-Oxoglutarate <=> 2-acetamido-5-oxopentanoate + L-glutamate in the cytoplasm. acetylornithine transaminase (EC 2.6.1.11), encoded by Kocuria_palustris_CD07_3__.RAST.CDS.1444 or Kocuria_palustris_CD07_3__.RAST.CDS.2542.
- ATP + L-glutamate => ADP + L-Glutamate 5-phosphate in the cytoplasm. glutamate 5-kinase (EC 2.7.2.11), encoded by Kocuria_palustris_CD07_3__.RAST.CDS.486.
- L-Glutamate 5-phosphate + proton + Nicotinamide adenine dinucleotide phosphate - reduced <=> L-Glutamate 5-semialdehyde + Nicotinamide adenine dinucleotide phosphate + hydrogenphosphate in the cytoplasm. Glutamate-5-semialdehyde dehydrogenase, reversible (EC 1.2.1.41), encoded by Kocuria_palustris_CD07_3__.RAST.CDS.485.
- N(2)-acetyl-L-ornithine + L-glutamate <=> N-acetyl-L-glutamate(2-) + Ornithine in the cytoplasm. ornithine transacetylase (EC 2.3.1.35), encoded by Kocuria_palustris_CD07_3__.RAST.CDS.2540.
- N-acetyl-L-glutamate(2-) + ATP => N-acetyl-L-gamma-glutamyl phosphate(3-) + ADP in the cytoplasm. acetylglutamate kinase (EC 2.7.2.8), encoded by Kocuria_palustris_CD07_3__.RAST.CDS.2541.
- Ornithine => Ammonium + L-proline in the cytoplasm. ornithine cyclodeaminase (EC 4.3.1.12), encoded by Kocuria_palustris_CD07_3__.RAST.CDS.50 or Kocuria_palustris_CD07_3__.RAST.CDS.2230.
- Nicotinamide adenine dinucleotide phosphate + L-proline <=> 1-Pyrroline-5-carboxylate + 2 proton + Nicotinamide adenine dinucleotide phosphate - reduced in the cytoplasm. L-ProlineNADP+ 5-oxidoreductase (EC 1.5.1.2), encoded by Kocuria_palustris_CD07_3__.RAST.CDS.1821.
- Nicotinamide adenine dinucleotide + L-proline => 1-Pyrroline-5-carboxylate + 2 proton + Nicotinamide adenine dinucleotide - reduced in the cytoplasm. L-ProlineNAD+ 5-Oxidoreductase (EC 1.5.1.2, 1.5.99.8), encoded by Kocuria_palustris_CD07_3__.RAST.CDS.1821.
- Flavin adenine dinucleotide oxidized + L-proline => 1-Pyrroline-5-carboxylate + Flavin adenine dinucleotide reduced + proton in the cytoplasm. Proline Dehydrogenase (EC 1.5.-.-, 1.5.99.8), encoded by Kocuria_palustris_CD07_3__.RAST.CDS.1945.
- Allophanate + Water + 3 proton => 2 Carbon dioxide + 2 Ammonium in the cytoplasm. allophanate hydrolase (EC 3.5.1.54), encoded by unknown gene and Kocuria_palustris_CD07_3__.RAST.CDS.1371.
- 2-Oxoglutarate + erythro-4-hydroxy-L-glutamate(1-) => 4-hydroxy-2-oxoglutarate(2-) + L-glutamate in the cytoplasm. L-Erythro-4-Hydroxyglutamate:2-Oxoglutarate Aminotransferase (EC 2.6.1.1), encoded by Kocuria_palustris_CD07_3__.RAST.CDS.1321 or Kocuria_palustris_CD07_3__.RAST.CDS.1745 or Kocuria_palustris_CD07_3__.RAST.CDS.753.
- 5-Methylthioadenosine + Water => 5-Methylthio-D-ribose + Adenine in the cytoplasm. methylthioadenosine nucleosidase (EC 3.2.2.16), encoded by Kocuria_palustris_CD07_3__.RAST.CDS.2244 and Kocuria_palustris_CD07_3__.RAST.CDS.2244.
- trans-4-hydroxy-L-proline + Flavin adenine dinucleotide oxidized <=> L-1-Pyrroline-3-hydroxy-5-carboxylate + Flavin adenine dinucleotide reduced + proton in the cytoplasm. Proline dehydrogenase (trans-4-Hydroxy-L-proline) (EC 1.5.99.8), encoded by Kocuria_palustris_CD07_3__.RAST.CDS.1945.
- Water + 2 proton + Urea => Carbon dioxide + 2 Ammonium in the cytoplasm. urease (EC 3.5.1.5), encoded by (Kocuria_palustris_CD07_3__.RAST.CDS.519 and Kocuria_palustris_CD07_3__.RAST.CDS.518 and Kocuria_palustris_CD07_3__.RAST.CDS.520) or (Kocuria_palustris_CD07_3__.RAST.CDS.516 and Kocuria_palustris_CD07_3__.RAST.CDS.514 and Kocuria_palustris_CD07_3__.RAST.CDS.515 and Kocuria_palustris_CD07_3__.RAST.CDS.517).

Genes: Kocuria_palustris_CD07_3__.RAST.CDS.2541, Kocuria_palustris_CD07_3__.RAST.CDS.1444, Kocuria_palustris_CD07_3__.RAST.CDS.2542, Kocuria_palustris_CD07_3__.RAST.CDS.1371, Kocuria_palustris_CD07_3__.RAST.CDS.1321, Kocuria_palustris_CD07_3__.RAST.CDS.1745, Kocuria_palustris_CD07_3__.RAST.CDS.753, Kocuria_palustris_CD07_3__.RAST.CDS.485, Kocuria_palustris_CD07_3__.RAST.CDS.486, Kocuria_palustris_CD07_3__.RAST.CDS.2244, Kocuria_palustris_CD07_3__.RAST.CDS.50, Kocuria_palustris_CD07_3__.RAST.CDS.2230, Kocuria_palustris_CD07_3__.RAST.CDS.2540, Kocuria_palustris_CD07_3__.RAST.CDS.1821, Kocuria_palustris_CD07_3__.RAST.CDS.1945, Kocuria_palustris_CD07_3__.RAST.CDS.519, Kocuria_palustris_CD07_3__.RAST.CDS.518, Kocuria_palustris_CD07_3__.RAST.CDS.520, Kocuria_palustris_CD07_3__.RAST.CDS.516, Kocuria_palustris_CD07_3__.RAST.CDS.514, Kocuria_palustris_CD07_3__.RAST.CDS.515, Kocuria_palustris_CD07_3__.RAST.CDS.517